Pathway: Glycine, serine and threonine metabolism - Paenibacillus barcinonensis
KEGG pathway pbac00260
Organism: Paenibacillus barcinonensis (Prokaryotes > Bacteria > Bacilli > Paenibacillus)
Projected from a reference pathway through KEGG orthologs, so not all of it need apply to this organism.
Class: Metabolism > Amino acid metabolism

Threonine biosynthesis, aspartate => homoserine => threonine (module M00018, complete in this genome)
1) L-Aspartate => 4-Phospho-L-aspartate. ATP + L-Aspartate <=> ADP + 4-Phospho-L-aspartate (R00480, EC 2.7.2.4). Catalysed by aspartate kinase: dapG (HUB98_28260), HUB98_06885.
2) 4-Phospho-L-aspartate => L-Aspartate 4-semialdehyde. L-Aspartate 4-semialdehyde + Orthophosphate + NADP+ <=> 4-Phospho-L-aspartate + NADPH + H+ (R02291, EC 1.2.1.11). Catalysed by aspartate-semialdehyde dehydrogenase: asd (HUB98_00695).
3) L-Aspartate 4-semialdehyde <=> L-Homoserine. L-Homoserine + NAD+ <=> L-Aspartate 4-semialdehyde + NADH + H+ (R01773, EC 1.1.1.3). Catalysed by homoserine dehydrogenase: HUB98_10835. Alternatively: L-Homoserine + NADP+ <=> L-Aspartate 4-semialdehyde + NADPH + H+ (R01775, EC 1.1.1.3). Catalysed by homoserine dehydrogenase: HUB98_10835.
4) L-Homoserine => O-Phospho-L-homoserine. ATP + L-Homoserine <=> ADP + O-Phospho-L-homoserine (R01771, EC 2.7.1.39). Catalysed by homoserine kinase: HUB98_10825; homoserine kinase type II: HUB98_27630.
5) O-Phospho-L-homoserine => L-Threonine. O-Phospho-L-homoserine + H2O <=> L-Threonine + Orthophosphate (R01466, EC 4.2.3.1). Catalysed by threonine synthase: HUB98_10830.

Serine biosynthesis, glycerate-3P => serine (module M00020, complete in this genome)
1) 3-Phospho-D-glycerate <=> 3-Phosphonooxypyruvate. 3-Phospho-D-glycerate + NAD+ <=> 3-Phosphonooxypyruvate + NADH + H+ (R01513, EC 1.1.1.95). Catalysed by D-3-phosphoglycerate dehydrogenase / 2-oxoglutarate reductase: HUB98_05155.
2) 3-Phosphonooxypyruvate <=> O-Phospho-L-serine. O-Phospho-L-serine + 2-Oxoglutarate <=> 3-Phosphonooxypyruvate + L-Glutamate (R04173, EC 2.6.1.52). Catalysed by phosphoserine aminotransferase: serC (HUB98_25515).
3) O-Phospho-L-serine => L-Serine. O-Phospho-L-serine + H2O <=> L-Serine + Orthophosphate (R00582, EC 3.1.3.3). Catalysed by phosphoserine phosphatase: HUB98_03590.

Glycine cleavage system (module M00621, complete in this genome)
1) Glycine + Lipoylprotein <=> [Protein]-S8-aminomethyldihydrolipoyllysine + CO2 (R03425, EC 1.4.4.2). Catalysed by glycine cleavage system P protein (glycine dehydrogenase) subunit 1: gcvPA (HUB98_10370); glycine cleavage system P protein (glycine dehydrogenase) subunit 2: gcvPB (HUB98_10375).
2) [Protein]-S8-aminomethyldihydrolipoyllysine + Tetrahydrofolate <=> Dihydrolipoylprotein + 5,10-Methylenetetrahydrofolate + Ammonia (R04125, EC 2.1.2.10). Catalysed by glycine cleavage system T protein (aminomethyltransferase): gcvT (HUB98_10365).
3) Dihydrolipoylprotein => Lipoylprotein. Dihydrolipoylprotein + NAD+ <=> Lipoylprotein + NADH + H+ (R03815, EC 1.8.1.4). Catalysed by dihydrolipoyl dehydrogenase: lpdA (HUB98_03405), lpdA (HUB98_06715).
4) From the substrate of step 2: Glycine + Tetrahydrofolate => Ammonia + 5,10-Methylenetetrahydrofolate. Glycine + Tetrahydrofolate + NAD+ <=> 5,10-Methylenetetrahydrofolate + Ammonia + CO2 + NADH + H+ (R01221, EC 1.4.1.27). Catalysed by glycine cleavage system P protein (glycine dehydrogenase) subunit 1: gcvPA; glycine cleavage system P protein (glycine dehydrogenase) subunit 2: gcvPB; dihydrolipoyl dehydrogenase: lpdA; glycine cleavage system T protein (aminomethyltransferase): gcvT; glycine cleavage system H protein: gcvH (HUB98_10360).

Further reactions
  L-Aspartate 4-semialdehyde => L-2,4-Diaminobutanoate. L-Glutamate + L-Aspartate 4-semialdehyde <=> 2-Oxoglutarate + L-2,4-Diaminobutanoate (R06977, EC 2.6.1.76). Catalysed by diaminobutyrate-2-oxoglutarate transaminase: HUB98_21815, ectB (HUB98_13240).
  Glycine <=> L-Serine. 5,10-Methylenetetrahydrofolate + Glycine + H2O <=> Tetrahydrofolate + L-Serine (R00945, EC 2.1.2.1). Catalysed by glycine hydroxymethyltransferase: HUB98_14425.
  L-Serine => Pyruvate. L-Serine <=> Pyruvate + Ammonia (R00220, EC 4.3.1.17, 4.3.1.19). Catalysed by L-serine dehydratase: sdaAB (HUB98_19795), sdaAA (HUB98_19800); threonine dehydratase: ilvA (HUB98_20955).
  L-Threonine <=> Glycine. L-Threonine <=> Glycine + Acetaldehyde (R00751, EC 4.1.2.48). Catalysed by threonine aldolase: HUB98_01015.
  Glycine <=> L-2-Amino-3-oxobutanoic acid. Acetyl-CoA + Glycine <=> CoA + L-2-Amino-3-oxobutanoic acid (R00371, EC 2.3.1.29). Catalysed by glycine C-acetyltransferase: HUB98_02530.
  Glycine <=> L-Allothreonine. L-Allothreonine <=> Glycine + Acetaldehyde (R06171, EC 4.1.2.48). Catalysed by threonine aldolase: HUB98_01015.
  L-Threonine => 2-Oxobutanoate. L-Threonine <=> 2-Oxobutanoate + Ammonia (R00996, EC 4.3.1.19). Catalysed by threonine dehydratase: ilvA.
  L-Serine => Phosphatidylserine. CDP-diacylglycerol + L-Serine <=> CMP + Phosphatidylserine (R01800, EC 2.7.8.8). Catalysed by CDP-diacylglycerol---serine O-phosphatidyltransferase: pssA (HUB98_13020), pssA (HUB98_13815).
  L-Serine => L-Tryptophan. L-Serine + Indoleglycerol phosphate <=> L-Tryptophan + D-Glyceraldehyde 3-phosphate + H2O (R02722, EC 4.2.1.20). Catalysed by tryptophan synthase alpha chain: HUB98_04930; tryptophan synthase beta chain: trpB (HUB98_04935).
  2-Phospho-D-glycerate <=> 3-Phospho-D-glycerate (R01518, EC 5.4.2.11, 5.4.2.12). Catalysed by 2,3-bisphosphoglycerate-dependent phosphoglycerate mutase: HUB98_24350, HUB98_25010, gpmA (HUB98_12995); 2,3-bisphosphoglycerate-independent phosphoglycerate mutase: HUB98_17990; 2,3-bisphosphoglycerate-dependent phosphoglycerate mutase: HUB98_19690, HUB98_22120, HUB98_03145.

Modules complete in this genome
  Serine biosynthesis, glycerate-3P => serine (M00020)
  Threonine biosynthesis, aspartate => homoserine => threonine (M00018)
  Glycine cleavage system (M00621)
